EMBL GEMs Geothrix fermentans DSM 14018: Citric Acid Cycle
Organism: Geothrix fermentans DSM 14018
10 reactions and 13 genes.
The model file names no subsystems; reactions are grouped by the subsystem or pathway that their identifiers have in BiGG, VMH, KEGG or MetaCyc, so a group may be only a fragment of its pathway.

1. Oxoglutarate dehydrogenase (dihydrolipoamide S-succinyltransferase), EC 2.3.1.61
   CoA + S Succinyldihydrolipoamide => Succinyl-CoA + Dihydrolipoamide  (cytosol)
   Genes: WP_026853975.1

2. Succinyl-CoA synthetase (ADP-forming), EC 6.2.1.5
   ATP + CoA + Succinate <=> ADP + Phosphate + Succinyl-CoA  (cytosol)
   Genes: WP_026853780.1 and WP_026853781.1

3. Fumarase, EC 4.2.1.2
   Fumarate + H2O <=> L-Malate  (cytosol)
   Genes: WP_026852856.1 and WP_084512040.1

4. Malate dehydrogenase, EC 1.1.1.37
   L-Malate + NAD+ <=> H+ + NADH + Oxaloacetate  (cytosol)
   Genes: WP_026853808.1

5. Citrate synthase, EC 2.3.3.3
   Acetyl-CoA + H2O + Oxaloacetate => Citrate + CoA + H+  (cytosol)
   Genes: WP_026853319.1

6. ATP-Citrate lyase, EC 4.1.3.6
   ATP + Citrate + CoA => Acetyl-CoA + ADP + Oxaloacetate + Phosphate  (cytosol)
   Genes: WP_026853320.1 and WP_026853321.1

7. Aconitase, EC 4.2.1.3
   Citrate <=> Isocitrate  (cytosol)
   Genes: WP_026853138.1 or WP_026853445.1 or WP_043484421.1

8. Aconitase (half-reaction B, Isocitrate hydro-lyase), EC 4.2.1.3
   Cis-Aconitate + H2O <=> Isocitrate  (cytosol)
   Genes: WP_026853138.1 or WP_043484421.1

9. Isocitrate dehydrogenase (NADP), EC 1.1.1.42
   Isocitrate + NADP+ <=> 2-Oxoglutarate + CO2 + NADPH  (cytosol)
   Genes: WP_026853744.1

10. Aconitase (half-reaction A, Citrate hydro-lyase), EC 4.2.1.3
   Citrate <=> Cis-Aconitate + H2O  (cytosol)
   Genes: WP_026853138.1 or WP_043484421.1

Genes: WP_026853320.1, WP_026853321.1, WP_026853138.1, WP_026853445.1, WP_043484421.1, WP_026853975.1, WP_026853319.1, WP_026852856.1, WP_084512040.1, WP_026853744.1, WP_026853808.1, WP_026853780.1, WP_026853781.1